# Pathways in cancer - Neogale vison (American mink) (part 1 of 2)
KEGG pathway nvs05200
Organism: Neogale vison (American mink) (Eukaryotes > Animals > Mammals > Carnivora)
The steps and any description are KEGG's general ones. This genome's genes are matched to them by orthology.
Class: Human Diseases > Cancer: overview

Interactions and regulation (reference wiring, genes placed by orthology):
  Testosterone activates AR.
  Dihydrotestosterone activates AR.
  The complex of AR + HSP90AA1 group (HSP90AA1, HSP90AB1, HSP90B1, 122900394 [HSP90A], 122912303 [HSP90A], 122918447 [HSP90A], 122897962 [HSP90B]) activates AR.
  Progesterone/Flutamide/Estradiol-17beta activates AR.
  Cholesterol binds SHH.
  SHH inhibits PTCH1.
  PTCH1 inhibits SMO.
  SMO activates SUFU.
  SUFU has lost its interaction with GLI1/GLI2/GLI3.
  GLI1/GLI2/GLI3 induces expression of BMP2/BMP4, GLI1, WNT1 group (WNT1, WNT2B, WNT2, WNT3, WNT3A, WNT4, WNT5B, WNT5A, WNT6, WNT7B, WNT7A, WNT9B, WNT9A, WNT10B, WNT10A, WNT11, WNT16), HHIP and PTCH1/PTCH2.
  JAG1/JAG2 activates NOTCH1 group (NOTCH1, NOTCH2, NOTCH3, NOTCH4).
  NOTCH1 group induces expression of ERBB2, HES1/HES5, HEYL/HEY1/HEY2 and FLT4.
  DLL4/DLL1/DLL3 activates NOTCH1 group.
  Fumarate inhibits EGLN3/EGLN1/EGLN2.
  EGLN3/EGLN1/EGLN2 has lost its interaction with HIF1A/EPAS1.
  HIF1A/EPAS1 induces expression of SLC2A1, VEGFA group (VEGFA, VEGFB, PGF, VEGFC, VEGFD), PDGFB, TGFB1/TGFB2/TGFB3 and TGFA.
  HIF1A/EPAS1 binds ARNT/ARNT2 and EP300/CREBBP.
  The complex of ELOB + ELOC group (ELOC, 122907893 [ELOC], 122916974 [ELOC], 122917373 [ELOC]) + VHL/122903482 [VHL] + CUL2 + RBX1/122902420 [RBX1] has lost its interaction with HIF1A/EPAS1.
  Acrolein inhibits KEAP1.
  KEAP1 inhibits NFE2L2.
  NFE2L2 induces expression of HMOX1, NQO1, MGST1 group (MGST1, GSTM3, GSTO1, MGST3, MGST2, GSTP1, 122899711 [GST], 122900299 [GST], 122900300 [GST], 122901095 [GST], 122902020 [GST], 122903212 [GST], 122903213 [GST], 122903214 [GST], 122903215 [GST], 122909124 [GST], 122909140 [GST], 122909151 [GST], 122917705 [GST], 122913193 [GSTP]) and TXNRD1/TXNRD2/TXNRD3.
  4-Hydroxynonenal inhibits KEAP1.
  Superoxide inhibits KEAP1.
  Hydrogen peroxide inhibits KEAP1.
  Hydroperoxyl radical inhibits KEAP1.
  Hydroxyl radical inhibits KEAP1.
  FASLG activates FAS.
  FAS activates FADD.
  FADD activates CASP8.
  CASP8 activates BID/122889094 [BID].
  BID/122889094 [BID] acts indirectly on 122902631 [CYC]/122902991 [CYC]/122904917 [CYC].
  122902631 [CYC]/122902991 [CYC]/122904917 [CYC] activates CASP9.
  122902631 [CYC]/122902991 [CYC]/122904917 [CYC] binds APAF1.
  CASP9 activates CASP3/CASP7.
  TGFB1/TGFB2/TGFB3 activates the complex of TGFBR1 + TGFBR2.
  The complex of TGFBR1 + TGFBR2 has lost its interaction with SMAD2/SMAD3.
  SMAD2/SMAD3 binds SMAD4.
  CASP3 activates DCC.
  DCC has lost its interaction with the complex of CASP9 + APPL1.
  The complex of CASP9 + APPL1 has lost its interaction with CASP3.
  KIF7 binds SUFU.
  Nitric oxide inhibits KEAP1.
  BCL2L1 inhibits BAX and BAK1.
  BAK1 activates 122902631 [CYC]/122902991 [CYC]/122904917 [CYC].
  BAX activates 122902631 [CYC]/122902991 [CYC]/122904917 [CYC].
  PMAIP1 inhibits BCL2.
  BCL2 inhibits BAX.
  BAD inhibits BCL2.
  BBC3 inhibits BCL2.
  BCL2L11 inhibits BCL2.
  MECOM activates the complex of CTBP2/CTBP1 + HDAC1/HDAC2/122912289 [HDAC1_2].
  WNT1 group activates the complex of FZD7 group (FZD7, FZD1, FZD2, FZD3, FZD4, FZD8, FZD5, FZD6, FZD9, FZD10) + LRP6/LRP5.
  The complex of FZD7 group + LRP6/LRP5 activates DVL1/DVL2/DVL3.
  DVL1/DVL2/DVL3 inhibits GSK3B.
  GSK3B has lost its interaction with CTNNB1.
  CTNNB1 activates TCF7 group (TCF7, TCF7L1, TCF7L2, LEF1).
  TCF7 group induces expression of BIRC5, MYC and CCND1.
  F2 activates F2R group (F2R, F2RL3, LPAR1, LPAR2, LPAR3, LPAR4, LPAR5, LPAR6, AGTR1) and CXCR4.
  AGT activates F2R group and CXCR4.
  FRAT1/FRAT2 binds DVL1/DVL2/DVL3.
  RUNX1/MECOM activates the complex of CTBP2/CTBP1 + HDAC1/HDAC2/122912289 [HDAC1_2].
  Prostaglandin E2 activates PTGER1 group (PTGER1, PTGER2, PTGER3, PTGER4).
  CXCL12 activates CXCR4.
  1-Acyl-sn-glycerol 3-phosphate activates F2R group and CXCR4.
  MDM2 inhibits TP53.
  TP53 has lost its interaction with CDKN1A, GADD45A/GADD45B/GADD45G, BAK1, POLK, BAX and DDB2.
  CDKN1A inhibits the complex of CCND1/CCND2/CCND3 + CDK4/CDK6.
  The complex of CCND1/CCND2/CCND3 + CDK4/CDK6 phosphorylates RB1.
  RB1 dissociates from E2F1/E2F2/E2F3.
  COL4A5 group (COL4A5, COL4A4, COL4A3, COL4A2, COL4A1, LAMA1, LAMA2, LAMA3, LAMA5, LAMA4, LAMB1, LAMB2, LAMB3, LAMB4, LAMC1, LAMC2, LAMC3, FN1, 122897668 [COL4A]) activates the complex of ITGB1 + ITGA2 group (ITGA2, ITGA2B, ITGA3, ITGA6, ITGAV).
  The complex of ITGB1 + ITGA2 group activates PTK2.
  PTK2 activates PIK3CD group (PIK3CD, PIK3CA, PIK3CB, PIK3R3, PIK3R2, PIK3R1).
  PIK3CD group activates Phosphatidylinositol-3,4,5-trisphosphate.
  Phosphatidylinositol-3,4,5-trisphosphate activates AKT1/AKT2/AKT3.
  AKT1/AKT2/AKT3 inhibits GSK3B, CASP9, BAD, FOXO1, CDKN1B and CDKN1A by phosphorylation.
  AKT1/AKT2/AKT3 activates CHUK/IKBKB/IKBKG, MTOR and MDM2 by phosphorylation.
  CHUK/IKBKB/IKBKG phosphorylates NFKBIA.
  NFKBIA dissociates from NFKB1/NFKB2/RELA.
  NFKB1/NFKB2/RELA induces expression of PTGS2, NOS2, BCL2, BIRC2 group (BIRC2, XIAP, BIRC7, 122912258 [BIRC2_3]), BCL2L1, TRAF1 group (TRAF1, TRAF2, TRAF3, TRAF4, TRAF5, TRAF6) and CCND1.
  MTOR activates RPS6KB1/RPS6KB2 by phosphorylation.
  BAD inhibits BCL2L1.
  F2 activates BDKRB2/EDNRA/EDNRB.
  BDKRB2/EDNRA/EDNRB activates GNAQ/GNA11.
  GNAQ/GNA11 activates PLCB3/PLCB1/PLCB4.
  PLCB3/PLCB1/PLCB4 activates D-myo-Inositol 1,4,5-trisphosphate, Diacylglycerol and Calcium cation.
  Calcium cation activates RASGRP1 group (RASGRP1, RASGRP2, RASGRP3, RASGRP4).
  RASGRP1 group activates KRAS group (KRAS, HRAS, NRAS, 122899136 [NRAS]).
  KRAS group activates ARAF/BRAF/RAF1, PIK3CD group, RASSF1 and RALGDS.
  ARAF/BRAF/RAF1 activates MAP2K1/MAP2K2 by phosphorylation.
  MAP2K1/MAP2K2 activates MAPK3/MAPK1 by phosphorylation.
  MAPK3/MAPK1 activates JUN, FOS, MYC, ETS1 and RPS6KA5 by phosphorylation.
  MYC induces expression of VEGFA group, CXCL8, MMP1 group (MMP1, MMP2, MMP9, 122913961 [MMP1]), CCND1 and CDK4.
  FOS induces expression of VEGFA group, CXCL8, MMP1 group, CCND1 and CDK4.
  JUN induces expression of VEGFA group, CXCL8, MMP1 group, CCND1 and CDK4.
  RPS6KA5 induces expression of MYC.
  ETS1 induces expression of VEGFA group, MMP1 group, CXCL8, CCND1 and CDK4.
  RASSF1 has lost its interaction with STK4 and CCND1.
  RALGDS activates RALA/RALB and RAC1 group (RAC1, RAC2, RAC3, RHOA).
  RAC1 group acts indirectly on MAPK10/MAPK8/MAPK9.
  RALA/RALB activates RALBP1 and PLD2/PLD1.
  PLD2/PLD1 activates Phosphatidate.
  RALBP1 inhibits CDC42 group (CDC42, RAC1, RAC2, RAC3, 122901810 [CDC42]).
  Diacylglycerol activates PRKCA/PRKCB/PRKCG and RASGRP1 group.
  KNG1 activates BDKRB2/EDNRA/EDNRB.
  EDN1 activates BDKRB2/EDNRA/EDNRB.
  BCR/ABL1 activates STAT5A/122906198 [STAT5B] and GRB2.
  BCR/ABL1 activates the complex of CRKL/CRK + CBL by phosphorylation.
  The complex of CRKL/CRK + CBL activates PIK3CD group.
  STAT5A/122906198 [STAT5B] induces expression of BCL2L1 and PIM1/PIM2.
  GRB2 activates SOS2/SOS1.
  SOS2/SOS1 activates KRAS group.
  PTEN has lost its interaction with Phosphatidylinositol-3,4,5-trisphosphate.
  NKX3-1 has lost its interaction with AKT1/AKT2/AKT3.
  TERT activates DNA.
  The complex of MYC + MAX inhibits ZBTB17.
  ZBTB17 induces expression of CDKN2B.
  CDKN2B inhibits the complex of CCND1/CCND2/CCND3 + CDK4/CDK6.
  AGT activates BDKRB2/EDNRA/EDNRB.
  IL2 group (IL2, IL4, IL5, IL6, IL7, IL12A, IL12B, IL13, IL15, IL23A, EPO, IFNG, 122891729 [IL3], 122916735 [IFNA], 122916921 [IFNA], 122916922 [IFNA], 122916923 [IFNA], 122916924 [IFNA], 122916925 [IFNA], 122916926 [IFNA], 122916927 [IFNA], 122916929 [IFNA], 122916930 [IFNA], 122916931 [IFNA], 122916932 [IFNA], 122916933 [IFNA], 122916934 [IFNA], 122916935 [IFNA], 122916936 [IFNA], 122916937 [IFNA], 122917563 [IFNA], 122917564 [IFNA]) activates IL2RA group (IL2RA, IL2RB, IL2RG, IL3RA, IL4R, CSF2RB, IL5RA, IL6R, IL6ST, IL7R, IL12RB1, IL12RB2, IL13RA1, IL15RA, IL23R, EPOR, IFNAR1, IFNAR2, IFNGR1, IFNGR2).
  IL2RA group activates JAK1/JAK2/JAK3.
  JAK1/JAK2/JAK3 activates STAT3, STAT1, STAT5A/122906198 [STAT5B] and STAT2/STAT4/STAT6 by phosphorylation.
  STAT3 induces expression of VEGFA group.
  STAT1 induces expression of VEGFA group.
  The complex of SKP2 + SKP1 group (SKP1, CUL1, RBX1, 122900565 [SKP1], 122901954 [SKP1], 122904378 [SKP1], 122916724 [SKP1], 122902420 [RBX1]) inhibits CDKN1B.
  CDKN1B inhibits the complex of CDK2 + CCNE2/CCNE1.
  The complex of CDK2 + CCNE2/CCNE1 phosphorylates RB1.
  TGFA activates EGFR.
  EGFR activates PIK3CD group, JAK1/JAK2/JAK3 and PLCG1/PLCG2.
  PLCG1/PLCG2 activates Diacylglycerol and Calcium cation.
  PRKCA/PRKCB/PRKCG activates ARAF/BRAF/RAF1 and ELK1.
  PRKCA/PRKCB/PRKCG acts indirectly on KRAS group.
  Calcium cation activates PRKCA/PRKCB/PRKCG and CALML3 group (CALML3, CALML4, CALM1, CALML6, CALM3, CALM2, 122891509 [CALM]).
  CALML3 group activates CAMK2D group (CAMK2D, CAMK2A, CAMK2G, CAMK2B).
  CAMK2D group indirectly activates KRAS group.
  PDGFA/PDGFB activates PDGFRA/PDGFRB.
  PDGFRA/PDGFRB activates PLCG1/PLCG2, GRB2 and PIK3CD group.
  IGF1/IGF2 activates IGF1R.
  IGF1R activates PLCG1/PLCG2, GRB2 and PIK3CD group.
  KITLG activates KIT.
  KIT activates PIK3CD group and GRB2.
  FLT3LG activates FLT3.
  FLT3 activates PIK3CD group and GRB2.
  EGF activates EGFR.
  ERBB2 activates PIK3CD group and JAK1/JAK2/JAK3.
  EML4/ALK activates JAK1/JAK2/JAK3 and PIK3CD group.
  EML4/ALK indirectly activates KRAS group.
  RASSF5 binds RASSF1.
  HGF activates MET.
  MET activates GRB2.
  FGF1 group (FGF1, FGF2, FGF20, FGF5, FGF17, FGF6, FGF18, FGF7, FGF16, FGF8, FGF10, FGF9, FGF22, FGF3, FGF4, FGF19, FGF21, FGF23) activates FGFR1 group (FGFR1, FGFR2, FGFR3, FGFR4).
  FGFR1 group activates GRB2.
  NTRK1 group (NTRK1, TPM3, TPR, TFG, 122892371 [TFG]) acts indirectly on KRAS group.
  RET/CCDC6/NCOA4 acts indirectly on KRAS group.
  RASSF1 has lost its interaction with KRAS group.
  DAPK2/DAPK3/DAPK1 has lost its interaction with MAPK3/MAPK1.
  PAX8/PPARG binds RXRA/RXRB/RXRG.
  Estradiol-17beta binds the complex of NCOA1/NCOA3 + FOS/JUN/SP1 + ESR1/ESR2.
  The complex of NCOA1/NCOA3 + FOS/JUN/SP1 + ESR1/ESR2 induces expression of CCND1, MYC and PPARD.
  ZBTB16/RARA induces expression of JUP and CCNA2/CCNA1.
  JUP induces expression of PPARD, MYC and CCND1.
  JUP binds TCF7 group.
  PML/RARA inhibits SPI1.
  PML/RARA induces expression of JUP and CCNA2/CCNA1.
  SPI1 has lost its interaction with CSF3R and CSF1R.
  RUNX1/RUNX1T1 inhibits SPI1 and CEBPA.
  RUNX1/RUNX1T1 induces expression of JUP.
  RUNX1/RUNX1T1 has lost its interaction with CSF1R.
  CEBPA has lost its interaction with CSF3R, IL6, E2F1/E2F2/E2F3 and MYC.
  RUNX1 has lost its interaction with CSF1R.
  EML4/ALK activates PLCG1/PLCG2.
  Retinoate/9-cis-Retinoic acid has lost its interaction with the complex of RARB + RXRA/RXRB/RXRG.
  Estradiol-17beta binds ESR1/ESR2.

Genes:
  WNT2B (122900330): wingless-type MMTV integration site family, member 2 [K00182]
  WNT2 (122905010): wingless-type MMTV integration site family, member 2 [K00182]
  WNT3 (122906111): wingless-type MMTV integration site family, member 3 [K00312]
  WNT3A (122915172): wingless-type MMTV integration site family, member 3 [K00312]
  NQO1 (122911291): NAD(P)H dehydrogenase [quinone] 1 isoform X1 [K00355; EC 1.6.5.2]
  WNT4 (122899549): wingless-type MMTV integration site family, member 4 [K00408]
  WNT5B (122892672): wingless-type MMTV integration site family, member 5 [K00444]
  WNT5A (122909332): wingless-type MMTV integration site family, member 5 [K00444]
  WNT6 (122901741): wingless-type MMTV integration site family, member 6 [K00445]
  HMOX1 (122891620): heme oxygenase 1 [K00510; EC 1.14.14.18]
  WNT7B (122891888): wingless-type MMTV integration site family, member 7 [K00572]
  WNT7A (122909162): wingless-type MMTV integration site family, member 7 [K00572]
  MGST1 (122891708): microsomal glutathione S-transferase 1 [K00799; EC 2.5.1.18]
  GSTM3 (122898785): glutathione S-transferase Mu 3 [K00799; EC 2.5.1.18]
  122899711: glutathione S-transferase A2 [K00799; EC 2.5.1.18]
  122900299: glutathione S-transferase Mu 4 isoform X1 [K00799; EC 2.5.1.18]
  122900300: glutathione S-transferase Mu 1 [K00799; EC 2.5.1.18]
  GSTO1 (122901094): glutathione S-transferase omega-1 [K00799; EC 2.5.1.18]
  122901095: glutathione S-transferase omega-2 isoform X1 [K00799; EC 2.5.1.18]
  122902020: glutathione S-transferase theta-2B-like [K00799; EC 2.5.1.18]
  122903212: glutathione S-transferase theta-1-like [K00799; EC 2.5.1.18]
  122903213: glutathione S-transferase theta-4 [K00799; EC 2.5.1.18]
  122903214: glutathione S-transferase theta-1 [K00799; EC 2.5.1.18]
  122903215: glutathione S-transferase theta-3-like [K00799; EC 2.5.1.18]
  122909124: LOW QUALITY PROTEIN: glutathione S-transferase-like [K00799; EC 2.5.1.18]
  122909140: glutathione S-transferase A4-like [K00799; EC 2.5.1.18]
  122909151: glutathione S-transferase A4 [K00799; EC 2.5.1.18]
  122917705: glutathione S-transferase omega-1-like [K00799; EC 2.5.1.18]
  MGST3 (122918402): microsomal glutathione S-transferase 3 [K00799; EC 2.5.1.18]
  MGST2 (122919175): microsomal glutathione S-transferase 2 [K00799; EC 2.5.1.18]
  PIK3CD (122899425): phosphatidylinositol 4,5-bisphosphate 3-kinase catalytic subunit delta isoform isoform X1 [K00922; EC 2.7.1.153]
  PIK3CA (122908712): phosphatidylinositol 4,5-bisphosphate 3-kinase catalytic subunit alpha isoform [K00922; EC 2.7.1.153]
  PIK3CB (122908899): phosphatidylinositol 4,5-bisphosphate 3-kinase catalytic subunit beta isoform [K00922; EC 2.7.1.153]
  WNT9B (122907313): wingless-type MMTV integration site family, member 9 [K01064]
  WNT9A (122915177): wingless-type MMTV integration site family, member 9 [K01064]
  PTEN (122900668): phosphatidylinositol 3,4,5-trisphosphate 3-phosphatase and dual-specificity protein phosphatase PTEN [K01110; EC 3.1.3.16, 3.1.3.48, 3.1.3.67]
  PLD2 (122906672): phospholipase D2 isoform X1 [K01115; EC 3.1.4.4]
  PLD1 (122908696): phospholipase D1 isoform X1 [K01115; EC 3.1.4.4]
  PLCG1 (122916074): 1-phosphatidylinositol 4,5-bisphosphate phosphodiesterase gamma-1 isoform X1 [K01116; EC 3.1.4.11]
  F2 (122912887): prothrombin [K01313; EC 3.4.21.5]
  WNT10B (122891306): wingless-type MMTV integration site family, member 10 [K01357]
  WNT10A (122902316): wingless-type MMTV integration site family, member 10 [K01357]
  WNT11 (122912568): wingless-type MMTV integration site family, member 11 [K01384]
  MMP1 (122912251): interstitial collagenase [K01388; EC 3.4.24.7]
  122913961: interstitial collagenase-like [K01388; EC 3.4.24.7]
  MMP2 (122911443): 72 kDa type IV collagenase [K01398; EC 3.4.24.24]
  MMP9 (122916017): matrix metalloproteinase-9 [K01403; EC 3.4.24.35]
  WNT16 (122905021): wingless-type MMTV integration site family, member 16 [K01558]
  FH (122918514): fumarate hydratase, mitochondrial isoform X1 [K01679; EC 4.2.1.2]
  APAF1 (122892476): apoptotic protease-activating factor 1 [K02084]
  APC2 (122909947): adenomatous polyposis coli protein 2 isoform X1 [K02085]
  APC (122916772): adenomatous polyposis coli protein isoform X1 [K02085]
  CDK4 (122892356): cyclin-dependent kinase 4 isoform X1 [K02089; EC 2.7.11.22]
  CDK6 (122904813): cyclin-dependent kinase 6 [K02091; EC 2.7.11.22]
  CTNNB1 (122908975): catenin beta-1 [K02105]
  AXIN1 (122896100): axin 1 [K02157]
  BAD (122913061): bcl2-associated agonist of cell death [K02158]
  BAX (122911843): apoptosis regulator BAX [K02159]
  BCL2 (122902835): apoptosis regulator Bcl-2 isoform X1 [K02161]
  122891509: calmodulin-like [K02183]
  CALML3 (122891793): calmodulin-like protein 3 [K02183]
  CALML4 (122893865): calmodulin-like protein 4 [K02183]
  CALM1 (122894399): calmodulin-1 [K02183]
  CALML6 (122898670): calmodulin-like protein 6 [K02183]
  CALM3 (122911918): calmodulin-3 [K02183]
  CALM2 (122916371): calmodulin-2 [K02183]
  CASP3 (122889990): caspase-3 [K02187; EC 3.4.22.56]
  CDK2 (122891785): cyclin-dependent kinase 2 isoform X1 [K02206; EC 2.7.11.22]
  FZD2 (122906136): frizzled 2 [K02235]
  FZD3 (122889673): frizzled 3 [K02329]
  DVL1 (122899331): segment polarity protein dishevelled [K02353]
  DVL2 (122906684): segment polarity protein dishevelled [K02353]
  DVL3 (122908751): segment polarity protein dishevelled [K02353]
  FZD4 (122912512): frizzled 4 [K02354]
  FADD (122913265): FAS-associated death domain protein isoform X1 [K02373]
  FZD8 (122892086): frizzled 5/8 [K02375]
  FZD5 (122902247): frizzled 5/8 [K02375]
  FZD6 (122904381): frizzled 6 [K02376]
  FZD7 (122902199): frizzled 1/7 [K02432]
  FZD1 (122904799): frizzled 1/7 [K02432]
  NFKB1 (122889330): nuclear factor NF-kappa-B p105 subunit isoform X1 [K02580]
  NOTCH1 (122917128): Notch 1 [K02599]
  TCF7 (122891699): transcription factor 7 isoform X1 [K02620]
  PIK3R3 (122899916): phosphatidylinositol 3-kinase regulatory subunit gamma [K02649]
  PIK3R2 (122909588): phosphatidylinositol 3-kinase regulatory subunit beta [K02649]
  PIK3R1 (122918946): phosphatidylinositol 3-kinase regulatory subunit alpha isoform X1 [K02649]
  PRKCA (122906063): protein kinase C alpha type [K02677; EC 2.7.11.13]
  ETS1 (122912428): protein C-ets-1 isoform X1 [K02678]
  HRAS (122913220): GTPase HRas isoform X1 [K02833]
  FZD9 (122895396): frizzled 9/10 [K02842]
  FZD10 (122901982): frizzled 9/10 [K02842]
  LRP6 (122891913): low-density lipoprotein receptor-related protein 6 [K03068]
  LRP5 (122913722): low-density lipoprotein receptor-related protein 5 [K03068]
  FRAT1 (122898988): frequently rearranged in advanced T-cell lymphomas 1 [K03069]
  GSK3B (122908538): glycogen synthase kinase-3 beta isoform X1 [K03083; EC 2.7.11.26]
  SKP1 (122891690): S-phase kinase-associated protein 1 [K03094]
  122900565: S-phase kinase-associated protein 1-like [K03094]
  122901954: S-phase kinase-associated protein 1-like [K03094]
  122904378: S-phase kinase-associated protein 1-like [K03094]
  122916724: S-phase kinase-associated protein 1-like [K03094]
  FRAT2 (122900976): frequently rearranged in advanced T-cell lymphomas 2 [K03096]
  SOS2 (122894274): son of sevenless homolog 2 isoform X1 [K03099]
  SOS1 (122915138): son of sevenless homolog 1 isoform X1 [K03099]
  TRAF1 (122917303): TNF receptor-associated factor 1 [K03172]
  TRAF2 (122917083): TNF receptor-associated factor 2 isoform X1 [K03173; EC 2.3.2.27]
  TRAF3 (122894215): TNF receptor-associated factor 3 isoform X1 [K03174]
  TRAF6 (122912847): TNF receptor-associated factor 6 [K03175; EC 2.3.2.27]
  NTRK1 (122918316): high affinity nerve growth factor receptor [K03176; EC 2.7.10.1]
  WNT1 (122891308): wingless-type MMTV integration site family, member 1 [K03209]
  CUL1 (122905176): cullin-1 [K03347]
  POLK (122918459): DNA polymerase kappa [K03511; EC 2.7.7.7]
  RBX1 (122892604): E3 ubiquitin-protein ligase RBX1 [K03868; EC 2.3.2.32]
  122902420: E3 ubiquitin-protein ligase RBX1-like [K03868; EC 2.3.2.32]
  CUL2 (122892565): cullin-2 [K03870]
  122903482: von Hippel-Lindau disease tumor supressor [K03871]
  VHL (122909212): von Hippel-Lindau disease tumor suppressor isoform X1 [K03871]
  ELOC (122904515): elongin-C isoform X1 [K03872]
  122907893: elongin-C [K03872]
  122916974: elongin-C [K03872]
  122917373: elongin-C [K03872]
  ELOB (122895311): elongin-B isoform X1 [K03873]
  SKP2 (122895358): S-phase kinase-associated protein 2 [K03875]
  KNG1 (122908785): kininogen-1 isoform X1 [K03898]
  F2R (122918388): proteinase-activated receptor 1 isoform X1 [K03914]
  BDKRB2 (122893102): B2 bradykinin receptor isoform X1 [K03916]
  HSP90AA1 (122892921): heat shock protein HSP 90-alpha [K04079]
  122900394: heat shock protein HSP 90-beta-like [K04079]
  HSP90AB1 (122908716): heat shock protein HSP 90-beta [K04079]
  122912303: heat shock protein HSP 90-alpha-like [K04079]
  122918447: heat shock protein HSP 90-alpha-like [K04079]
  AGTR1 (122910442): type-1 angiotensin II receptor [K04166]
  CXCR4 (122902697): C-X-C chemokine receptor type 4 [K04189]
  EDNRA (122889603): endothelin-1 receptor [K04197]
  EDNRB (122907169): endothelin receptor type B [K04198]
  F2RL3 (122910735): proteinase-activated receptor 4 [K04236]
  PTGER1 (122910692): prostaglandin E2 receptor EP1 subtype [K04258]
  PTGER2 (122893685): prostaglandin E2 receptor EP2 subtype [K04259]
  PTGER3 (122900086): prostaglandin E2 receptor EP3 subtype isoform X1 [K04260]
  PTGER4 (122894832): prostaglandin E2 receptor EP4 subtype [K04261]
  LPAR6 (122907083): lysophosphatidic acid receptor 6 [K04273]
  LPAR4 (122896452): lysophosphatidic acid receptor 4 [K04275]
  LPAR1 (122917357): lysophosphatidic acid receptor 1 [K04289]
  LPAR2 (122909513): lysophosphatidic acid receptor 2 [K04291]
  LPAR3 (122900138): lysophosphatidic acid receptor 3 [K04294]
  PRKACB (122900129): cAMP-dependent protein kinase catalytic subunit beta isoform X1 [K04345; EC 2.7.11.11]
  PRKACA (122909651): cAMP-dependent protein kinase catalytic subunit alpha [K04345; EC 2.7.11.11]
  GNA12 (122896083): guanine nucleotide-binding protein subunit alpha-12 [K04346]
  GNG12 (122900073): guanine nucleotide-binding protein G(I)/G(S)/G(O) subunit gamma-12 [K04347]
  GNG14 (122909693): putative guanine nucleotide-binding protein G(I)/G(S)/G(O) subunit gamma-14 [K04347]
  RASGRP1 (122894136): RAS guanyl-releasing protein 1 [K04350]
  EGF (122889261): pro-epidermal growth factor isoform X1 [K04357]
  FGF20 (122889097): fibroblast growth factor 20 [K04358]
  FGF5 (122889210): fibroblast growth factor 5 [K04358]
  FGF17 (122889792): fibroblast growth factor 17 isoform X1 [K04358]
  FGF6 (122891954): fibroblast growth factor 6 [K04358]
  FGF18 (122892906): fibroblast growth factor 18 isoform X1 [K04358]
  FGF7 (122893729): fibroblast growth factor 7 isoform X1 [K04358]
  FGF16 (122897137): fibroblast growth factor 16 [K04358]
  FGF8 (122898999): fibroblast growth factor 8 isoform X1 [K04358]
  FGF10 (122902211): fibroblast growth factor 10 [K04358]
  FGF9 (122906918): fibroblast growth factor 9 [K04358]
  FGF22 (122909984): fibroblast growth factor 22 isoform X1 [K04358]
  FGF3 (122913721): fibroblast growth factor 3 [K04358]
  FGF4 (122914602): fibroblast growth factor 4 [K04358]
  PDGFA (122895287): platelet-derived growth factor subunit A [K04359]
  EGFR (122904647): epidermal growth factor receptor [K04361; EC 2.7.10.1]
  FGFR1 (122889876): fibroblast growth factor receptor 1 isoform X1 [K04362; EC 2.7.10.1]
  PDGFRA (122919222): platelet-derived growth factor receptor alpha isoform X1 [K04363; EC 2.7.10.1]
  GRB2 (122905991): growth factor receptor-bound protein 2 [K04364]
  BRAF (122905138): serine/threonine-protein kinase B-raf isoform X1 [K04365; EC 2.7.11.1]
  RAF1 (122909192): RAF proto-oncogene serine/threonine-protein kinase isoform X1 [K04366; EC 2.7.11.1]
  MAP2K1 (122892965): dual specificity mitogen-activated protein kinase kinase 1 [K04368; EC 2.7.12.2]
  MAP2K2 (122909871): dual specificity mitogen-activated protein kinase kinase 2 [K04369; EC 2.7.12.2]
  MAPK3 (122895342): mitogen-activated protein kinase 3 [K04371; EC 2.7.11.24]
  MAPK1 (122903200): mitogen-activated protein kinase 1 [K04371; EC 2.7.11.24]
  ELK1 (122896725): ETS domain-containing protein Elk-1 isoform X1 [K04375]
  MYC (122904298): myc proto-oncogene protein [K04377]
  FOS (122893478): proto-oncogene c-Fos [K04379]
  AXIN2 (122906060): axin-2 isoform X1 [K04385]
  TGFBR2 (122909050): TGF-beta receptor type-2 isoform X1 [K04388; EC 2.7.11.30]
  FASLG (122918121): tumor necrosis factor ligand superfamily member 6 [K04389]
  FAS (122900656): tumor necrosis factor receptor superfamily member 6 [K04390]
  RAC1 (122895963): ras-related C3 botulinum toxin substrate 1 isoform X1 [K04392]
  CDC42 (122899548): cell division control protein 42 homolog isoform X1 [K04393]
  122901810: cell division control protein 42 homolog [K04393]
  CASP7 (122901125): caspase-7 isoform X1 [K04397; EC 3.4.22.60]
  CASP8 (122902190): caspase-8 isoform X1 [K04398; EC 3.4.22.61]
  CASP9 (122899479): caspase-9 isoform X1 [K04399; EC 3.4.22.62]
  GADD45A (122900071): growth arrest and DNA damage-inducible protein GADD45 alpha [K04402]
  GADD45B (122909911): growth arrest and DNA damage-inducible protein GADD45 beta [K04402]
  GADD45G (122916992): growth arrest and DNA damage-inducible protein GADD45 gamma [K04402]
  STK4 (122916041): serine/threonine-protein kinase 4 [K04411]
  CRKL (122903191): crk-like protein [K04438]
  CRK (122906356): adapter molecule crk isoform X1 [K04438]
  MAPK10 (122889452): mitogen-activated protein kinase 10 isoform X1 [K04440; EC 2.7.11.24]
  MAPK8 (122900866): mitogen-activated protein kinase 8 isoform X1 [K04440; EC 2.7.11.24]
  MAPK9 (122915651): mitogen-activated protein kinase 9 isoform X1 [K04440; EC 2.7.11.24]
  RPS6KA5 (122892980): ribosomal protein S6 kinase alpha-5 isoform X1 [K04445; EC 2.7.11.1]
  JAK2 (122917753): tyrosine-protein kinase JAK2 [K04447; EC 2.7.10.2]
  JUN (122900023): transcription factor AP-1 [K04448]
  TP53 (122906719): cellular tumor antigen p53 [K04451]
  MAX (122893141): protein max isoform X1 [K04453]
